DTTP biosynthesis in Anisakis simplex

Class: Pyrimidine metabolism. Proteins placed by automatic annotation (unreviewed entries).

Other members. Genes: ASIM_LOCUS1702 (A0A0M3J2R8)
